Organism: Lynx canadensis. Proteins placed by automatic annotation (unreviewed entries).

Sub-pathway: (R)-lactate from methylglyoxal
Step 1 of 2: lactoylglutathione lyase (EC 4.4.1.5). Genes: GLO1 (A0A667G7I3)
  (R)-S-lactoylglutathione = methylglyoxal + glutathione [RHEA:19069]

Pathway: methylglyoxal degradation (secondary metabolite metabolism) in Lynx canadensis.
